# Secondary metabolism > terpenoids > terpene biosynthesis

Organism: Spirodela polyrhiza
Source: MapMan bin assignment (PLAZA 5.0)

Secondary metabolism > terpenoids > terpene biosynthesis > isopentenyl phosphate kinase (1):
- Spipo24G0008600

Secondary metabolism > terpenoids > terpene biosynthesis > mono-/sesquiterpene-/diterpene synthase (5):
Spipo1G0017700, Spipo7G0008400, Spipo7G0006200, Spipo0G0064100, Spipo7G0005600

Secondary metabolism > terpenoids > terpene biosynthesis > triterpenoid synthase (1):
Spipo10G0001000

Identifier: 9.1.4
Parent bin: Secondary metabolism > terpenoids
Child terms with annotated genes: Secondary metabolism > terpenoids > terpene biosynthesis > isopentenyl phosphate kinase (1); Secondary metabolism > terpenoids > terpene biosynthesis > mono-/sesquiterpene-/diterpene synthase (5); Secondary metabolism > terpenoids > terpene biosynthesis > triterpenoid synthase (1)
